Pathway: Degradation of flavonoids - Haloterrigena salifodinae
KEGG pathway hsal00946
Organism: Haloterrigena salifodinae (Prokaryotes > Archaea > Methanobacteriota > Haloterrigena)
The steps and any description are KEGG's general ones. This genome's genes are matched to them by orthology.
Class: Metabolism > Biosynthesis of other secondary metabolites

Flavonoids are polyphenolic compounds with the C6-C3-C6 skeleton structure. Natural flavonoids, including their O-glycoside and C-glycoside forms, are synthesized as plant secondary metabolites and thus ubiquitously found in foods of plant origin. Because of the potential health benefits of dietary flavonoids, there has been much interest in characterizing the involvement of gut microbiome and identifying key metabolites and their interactions. For example, equol metabolized from soy products is known to have estrogenic activity.

Reactions:
  Daidzin => Daidzein. Daidzin + H2O <=> Daidzein + beta-D-Glucose (R13051, EC 3.2.1.21). Catalysed by beta-glucosidase: JMJ58_16865, JMJ58_18060, JMJ58_24160.
  Genistin => Genistein. Genistin + H2O <=> Genistein + beta-D-Glucose (R13052, EC 3.2.1.21). Catalysed by beta-glucosidase: JMJ58_16865, JMJ58_18060, JMJ58_24160.
  Rutin => Isoquercitrin. Rutin + H2O <=> Isoquercitrin + beta-L-Rhamnose (R13063, EC 3.2.1.40). Catalysed by alpha-L-rhamnosidase: JMJ58_22705, JMJ58_22835.
  Isoquercitrin => Quercetin. Isoquercitrin + H2O <=> Quercetin + beta-D-Glucose (R13065, EC 3.2.1.21). Catalysed by beta-glucosidase: JMJ58_16865, JMJ58_18060, JMJ58_24160.
  Naringin => Naringenin 7-O-beta-D-glucoside. Naringin + H2O <=> Naringenin 7-O-beta-D-glucoside + beta-L-Rhamnose (R13064, EC 3.2.1.40). Catalysed by alpha-L-rhamnosidase: JMJ58_22705, JMJ58_22835.
  Naringenin 7-O-beta-D-glucoside => Naringenin. Naringenin 7-O-beta-D-glucoside + H2O <=> Naringenin + beta-D-Glucose (R13081, EC 3.2.1.21). Catalysed by beta-glucosidase: JMJ58_16865, JMJ58_18060, JMJ58_24160.
